Thiamine diphosphate biosynthesis in Desulfocicer vacuolatum DSM 3385

Class: Cofactor biosynthesis. Proteins placed by automatic annotation (unreviewed entries).

Sub-pathway: 4-methyl-5-(2-phosphoethyl)-thiazole from 5-(2-hydroxyethyl)-4-methylthiazole
Step 1 of 1: hydroxyethylthiazole kinase (EC 2.7.1.50). Genes: thiM (SAMN02746065_12615, A0A1W2E7Q9), thiM (SAMN02746065_13513, A0A1W2ELJ9)
  5-(2-hydroxyethyl)-4-methylthiazole + ATP = 4-methyl-5-(2-phosphooxyethyl)-thiazole + ADP + H(+) [RHEA:24212]

Sub-pathway: thiamine phosphate from 4-amino-2-methyl-5-diphosphomethylpyrimidine and 4-methyl-5-(2-phosphoethyl)-thiazole
Step 1 of 1: thiamine phosphate synthase (EC 2.5.1.3). Genes: thiE (SAMN02746065_12614, A0A1W2E908)
  4-methyl-5-(2-phosphooxyethyl)-thiazole + 4-amino-2-methyl-5-(diphosphooxymethyl)pyrimidine + H(+) = thiamine phosphate + diphosphate [RHEA:22328]
  2-[(2R,5Z)-2-carboxy-4-methylthiazol-5(2H)-ylidene]ethyl phosphate + 4-amino-2-methyl-5-(diphosphooxymethyl)pyrimidine + 2 H(+) = thiamine phosphate + CO2 + diphosphate [RHEA:47844]
  2-(2-carboxy-4-methylthiazol-5-yl)ethyl phosphate + 4-amino-2-methyl-5-(diphosphooxymethyl)pyrimidine + 2 H(+) = thiamine phosphate + CO2 + diphosphate [RHEA:47848]
Step 1 of 1: thiamine phosphate synthase (EC 2.5.1.3). Genes: thiE (SAMN02746065_11047, A0A1W2C0X1)
  2-[(2R,5Z)-2-carboxy-4-methylthiazol-5(2H)-ylidene]ethyl phosphate + 4-amino-2-methyl-5-(diphosphooxymethyl)pyrimidine + 2 H(+) = thiamine phosphate + CO2 + diphosphate [RHEA:47844]
  2-(2-carboxy-4-methylthiazol-5-yl)ethyl phosphate + 4-amino-2-methyl-5-(diphosphooxymethyl)pyrimidine + 2 H(+) = thiamine phosphate + CO2 + diphosphate [RHEA:47848]
  4-methyl-5-(2-phosphooxyethyl)-thiazole + 4-amino-2-methyl-5-(diphosphooxymethyl)pyrimidine + H(+) = thiamine phosphate + diphosphate [RHEA:22328]

Not placed at a step:
Member: phosphomethylpyrimidine synthase (EC 4.1.99.17). Genes: thiC (SAMN02746065_11046, A0A1W2C0U9)
  5-amino-1-(5-phospho-beta-D-ribosyl)imidazole + S-adenosyl-L-methionine = 4-amino-2-methyl-5-(phosphooxymethyl)pyrimidine + CO + 5'-deoxyadenosine + formate + L-methionine + 3 H(+) [RHEA:24840]
Member: thiazole synthase (EC 2.8.1.10). Genes: thiG (SAMN02746065_11050, A0A1W2C0Z5)
  [ThiS sulfur-carrier protein]-C-terminal-Gly-aminoethanethioate + 2-iminoacetate + 1-deoxy-D-xylulose 5-phosphate = [ThiS sulfur-carrier protein]-C-terminal Gly-Gly + 2-[(2R,5Z)-2-carboxy-4-methylthiazol-5(2H)-ylidene]ethyl phosphate + 2 H2O + H(+) [RHEA:26297]
Other members. Genes: SAMN02746065_12613 (A0A1W2E9P8)
